Organism: Croceibacterium salegens. Proteins placed by automatic annotation (unreviewed entries).

Sub-pathway: FMN from riboflavin (ATP route)
Step 1 of 1: riboflavin kinase (EC 2.7.1.26); FAD synthase (EC 2.7.7.2). Genes: GRI89_13700 (A0A6I4SX31)
  riboflavin + ATP = FMN + ADP + H(+) [RHEA:14357]
  FMN + ATP + H(+) = FAD + diphosphate [RHEA:17237]

Pathway: FMN biosynthesis (cofactor biosynthesis) in Croceibacterium salegens.
